One subsystem of EMBL GEMs Algoriphagus vanfongensis DSM 17529, a genome-scale metabolic model of Algoriphagus vanfongensis DSM 17529: 16 reactions and 9 genes.
The model file names no subsystems; reactions are grouped by the subsystem or pathway that their identifiers have in BiGG, VMH, KEGG or MetaCyc, so a group may be only a fragment of its pathway.

1. Lysine oxygenase, EC 1.13.12.2
   L-Lysine + O2 → CO2 + H+ + H2O + 5-Aminopentanamide  (cytosol)
   Genes: WP_026953821.1

2. APENTAMAH, EC 3.5.1.30
   H2O + 5-Aminopentanamide → 5-Aminopentanoate + Ammonia  (cytosol)
   Genes: WP_026955387.1

3. 5-aminopentanoate:2-oxoglutarate aminotransferase, EC 2.6.1.48
   2-Oxoglutarate + 5-Aminopentanoate ⇌ L-Glutamate + 5-Oxopentanoate  (cytosol)

4. 2 aminoadipate transaminase, EC 2.6.1.39
   L-Glutamate + 2 Oxoadipate ⇌ 2-Oxoglutarate + L 2 Aminoadipate  (cytosol)

5. Glutarate-semialdehyde:NAD+ oxidoreductase, EC 1.2.1.20
   H2O + Nicotinamide adenine dinucleotide + 5-Oxopentanoate → 2 H+ + Nicotinamide adenine dinucleotide - reduced + Glutarate  (cytosol)
   Genes: WP_026954865.1 or WP_026955594.1

6. Glutaryl-CoA synthetase, EC 6.2.1.6
   ATP + Coenzyme A + Glutarate → ADP + Phosphate + Glutaryl-CoA  (cytosol)
   Genes: WP_026955480.1

7. Glutaryl-CoA dehydrogenase (citosol), EC 1.3.99.7
   Flavin adenine dinucleotide oxidized + H+ + Glutaryl-CoA → Crotonoyl-CoA + CO2 + Flavin adenine dinucleotide reduced  (cytosol)
   Genes: WP_026954203.1

8. Lysine racemase, EC 5.1.1.9
   L-Lysine ⇌ D-Lysine  (cytosol)

9. D Lysinepyruvate aminotransferase
   Pyruvate + D-Lysine ⇌ D-Alanine + 6-Amino-2-oxohexanoate  (cytosol)

10. PPD2CSPp spontaneous cyclization reaction
   6-Amino-2-oxohexanoate ⇌ H2O + Delta1-Piperideine-2-carboxylate  (cytosol)

11. L PipecolateNADP 2 oxidoreductase, EC 1.5.1.21
   H+ + Nicotinamide adenine dinucleotide phosphate - reduced + Delta1-Piperideine-2-carboxylate → Nicotinamide adenine dinucleotide phosphate + L-Pipecolate  (cytosol)

12. L Pipecolateoxygen 1 6 oxidoreductase, EC 1.5.3.7
   O2 + L-Pipecolate → H+ + Hydrogen peroxide + 2,3,4,5-Tetrahydropyridine-2-carboxylate  (cytosol)

13. AAPSAS, EC 1.2.1.31, 1.4.1.18
   H+ + H2O + 2,3,4,5-Tetrahydropyridine-2-carboxylate ⇌ L 2 Aminoadipate 6 semialdehyde  (cytosol)

14. L-aminoadipate-semialdehyde dehydrogenase (NADH), EC 1.2.1.31
   H2O + Nicotinamide adenine dinucleotide + L 2 Aminoadipate 6 semialdehyde → 2 H+ + Nicotinamide adenine dinucleotide - reduced + L 2 Aminoadipate  (cytosol)
   Genes: WP_026955379.1

15. 2 Oxoadipatelipoamde 2 oxidoreductase decarboxylating and acceptor succinylating, EC 1.2.4.2
   H+ + 2 Oxoadipate + Lipoamide → CO2 + S-Glutaryldihydrolipoamide  (cytosol)
   Genes: WP_026955304.1

16. Glutaryl CoAdihydrolipoamide S succinyltransferase, EC 2.3.1.61
   Coenzyme A + S-Glutaryldihydrolipoamide → Dihydrolipoamide + Glutaryl-CoA  (cytosol)
   Genes: WP_026955303.1

Genes: WP_026955379.1, WP_026955387.1, WP_026955480.1, WP_026955303.1, WP_026954203.1, WP_026953821.1, WP_026955304.1, WP_026954865.1, WP_026955594.1

Subsystem: Lysine metabolism